Pathway: Butanoate metabolism - Marinobacter salinisoli
KEGG pathway msan00650
Organism: Marinobacter salinisoli (Prokaryotes > Bacteria > other Gammaproteobacteria > Marinobacter)
Derived from the reference map by orthology, which does not show that the pathway is active here.
Class: Metabolism > Carbohydrate metabolism

GABA (gamma-Aminobutyrate) shunt (module M00027, complete in this genome):
1. L-Glutamate => 4-Aminobutanoate. L-Glutamate <=> 4-Aminobutanoate + CO2 (R00261, EC 4.1.1.15). Catalysed by glutamate decarboxylase: panP (LPB19_02290).
2. 4-Aminobutanoate <=> Succinate semialdehyde. 4-Aminobutanoate + 2-Oxoglutarate <=> Succinate semialdehyde + L-Glutamate (R01648, EC 2.6.1.19). Catalysed by 4-aminobutyrate aminotransferase / (S)-3-amino-2-methylpropionate transaminase / 5-aminovalerate transaminase: gabT (LPB19_03925), gabT (LPB19_12045).
3. Succinate semialdehyde => Succinate. Succinate semialdehyde + NAD+ + H2O <=> Succinate + NADH + H+ (R00713, EC 1.2.1.16). Catalysed by succinate-semialdehyde dehydrogenase / glutarate-semialdehyde dehydrogenase: LPB19_02530, LPB19_12040. Alternatively: Succinate semialdehyde + NADP+ + H2O <=> Succinate + NADPH + H+ (R00714, EC 1.2.1.16, 1.2.1.79). Catalysed by succinate-semialdehyde dehydrogenase / glutarate-semialdehyde dehydrogenase: LPB19_02530, LPB19_12040.

Ketone body biosynthesis, acetyl-CoA => acetoacetate/3-hydroxybutyrate/acetone (module M00088, partly present):
1. Acetyl-CoA <=> Acetoacetyl-CoA. 2 Acetyl-CoA <=> CoA + Acetoacetyl-CoA (R00238, EC 2.3.1.9). Catalysed by acetyl-CoA C-acetyltransferase: LPB19_08815, LPB19_14015, LPB19_14790, LPB19_15240, LPB19_00520.
2. Acetoacetyl-CoA + Acetyl-CoA => (S)-3-Hydroxy-3-methylglutaryl-CoA. Reaction R01978. No gene is listed for this step.
3. (S)-3-Hydroxy-3-methylglutaryl-CoA => Acetoacetate + Acetyl-CoA. (S)-3-Hydroxy-3-methylglutaryl-CoA <=> Acetyl-CoA + Acetoacetate (R01360, EC 4.1.3.4). Catalysed by hydroxymethylglutaryl-CoA lyase: LPB19_08775, LPB19_16080.
4. Acetoacetate <=> (R)-3-Hydroxybutanoate. (R)-3-Hydroxybutanoate + NAD+ <=> Acetoacetate + NADH + H+ (R01361, EC 1.1.1.30). Catalysed by 3-hydroxybutyrate dehydrogenase: LPB19_04275.
5. From the product of step 3: Acetoacetate => Acetone. Reaction R01366. No gene is listed for this step.

Further reactions:
Acetoacetate => Acetoacetyl-CoA. ATP + Acetoacetate + CoA <=> AMP + Diphosphate + Acetoacetyl-CoA (R01357, EC 6.2.1.16). Catalysed by acetoacetyl-CoA synthetase: LPB19_04280.
Succinate <=> Fumarate. Quinone + Succinate <=> Hydroquinone + Fumarate (R02164, EC 1.3.5.1). Catalysed by succinate dehydrogenase flavoprotein subunit: LPB19_12745; succinate dehydrogenase iron-sulfur subunit: LPB19_12740; succinate dehydrogenase cytochrome b subunit: sdhC (LPB19_12755); succinate dehydrogenase membrane anchor subunit: sdhD (LPB19_12750).
(R)-Malate <=> Pyruvate. (R)-Malate + NAD+ <=> Pyruvate + CO2 + NADH + H+ (R00215, EC 1.1.1.83). Catalysed by tartrate dehydrogenase/decarboxylase / D-malate dehydrogenase: LPB19_08175.
Pyruvate => (S)-2-Acetolactate. (S)-2-Acetolactate + CO2 <=> 2 Pyruvate (R00226, EC 2.2.1.6). Catalysed by acetolactate synthase I/II/III large subunit: LPB19_07050, LPB19_08855; acetolactate synthase I/III small subunit: ilvN (LPB19_07055); acetolactate synthase II small subunit: LPB19_08850.
Crotonoyl-CoA <=> (S)-3-Hydroxybutanoyl-CoA. (S)-3-Hydroxybutanoyl-CoA <=> Crotonoyl-CoA + H2O (R03026, EC 4.2.1.17). Catalysed by 3-hydroxyacyl-CoA dehydrogenase / enoyl-CoA hydratase / 3-hydroxybutyryl-CoA epimerase: LPB19_14020; 3-hydroxyacyl-CoA dehydrogenase / enoyl-CoA hydratase / 3-hydroxybutyryl-CoA epimerase / enoyl-CoA isomerase: fadB (LPB19_12805).
(S)-3-Hydroxybutanoyl-CoA <=> Acetoacetyl-CoA. (S)-3-Hydroxybutanoyl-CoA + NAD+ <=> Acetoacetyl-CoA + NADH + H+ (R01975, EC 1.1.1.35). Catalysed by 3-hydroxyacyl-CoA dehydrogenase / enoyl-CoA hydratase / 3-hydroxybutyryl-CoA epimerase: LPB19_14020; 3-hydroxyacyl-CoA dehydrogenase / enoyl-CoA hydratase / 3-hydroxybutyryl-CoA epimerase / enoyl-CoA isomerase: fadB.
(S)-3-Hydroxybutanoyl-CoA <=> (R)-3-Hydroxybutanoyl-CoA (R03276, EC 5.1.2.3). Catalysed by 3-hydroxyacyl-CoA dehydrogenase / enoyl-CoA hydratase / 3-hydroxybutyryl-CoA epimerase: LPB19_14020; 3-hydroxyacyl-CoA dehydrogenase / enoyl-CoA hydratase / 3-hydroxybutyryl-CoA epimerase / enoyl-CoA isomerase: fadB.
(R)-3-Hydroxybutanoyl-CoA <=> Acetoacetyl-CoA. (R)-3-Hydroxybutanoyl-CoA + NADP+ <=> Acetoacetyl-CoA + NADPH + H+ (R01977, EC 1.1.1.36). Catalysed by acetoacetyl-CoA reductase: phbB (LPB19_14180), fabG (LPB19_16735).
(R)-3-Hydroxybutanoyl-CoA <=> Poly-beta-hydroxybutyrate. n (R)-3-Hydroxybutanoyl-CoA <=> Poly-beta-hydroxybutyrate + n CoA (R04254, EC 2.3.1.304). Catalysed by poly[(R)-3-hydroxyalkanoate] polymerase subunit PhaC: LPB19_03170, phaC (LPB19_14190), phaC (LPB19_16740).
Poly-beta-hydroxybutyrate <=> (R)-3-((R)-3-Hydroxybutanoyloxy)butanoate. Poly-beta-hydroxybutyrate + H2O <=> Poly[(R)-3-hydroxybutanoate]x + (R)-3-((R)-3-Hydroxybutanoyloxy)butanoate (R05118, EC 3.1.1.75). Catalysed by poly(3-hydroxybutyrate) depolymerase: LPB19_16730.
(R)-3-((R)-3-Hydroxybutanoyloxy)butanoate <=> (R)-3-Hydroxybutanoate. (R)-3-((R)-3-Hydroxybutanoyloxy)butanoate + H2O <=> 2 (R)-3-Hydroxybutanoate (R00048, EC 3.1.1.22). Catalysed by hydroxybutyrate-dimer hydrolase: LPB19_04250.
Glutaconyl-1-CoA => Crotonoyl-CoA. Glutaconyl-1-CoA <=> Crotonoyl-CoA + CO2 (R03028, EC 1.3.8.6, 7.2.4.5). Catalysed by carboxybiotin decarboxylase: LPB19_13525.

Modules complete in this genome:
GABA (gamma-Aminobutyrate) shunt (M00027)
